MapMan bin: RNA processing > pre-mRNA splicing > U2-type-intron-specific major spliceosome > U4/U6 small nuclear ribonucleoprotein particle (snRNP) > protein factor (PRPF31)
Species: Chenopodium quinoa
Database: MapMan bin assignment (PLAZA 5.0)
Identifier: 16.2.1.3.3
Parent bin: RNA processing > pre-mRNA splicing > U2-type-intron-specific major spliceosome > U4/U6 small nuclear ribonucleoprotein particle (snRNP)

Genes assigned to this bin (3):
- LOC110708473 (U4/U6 small nuclear ribonucleoprotein Prp31 homolog)
- AUR62014016
- AUR62024791
